Riboflavin metabolism - Brevibacillus sp. 7WMA2
KEGG pathway brw00740
Organism: Brevibacillus sp. 7WMA2 (Prokaryotes > Bacteria > Bacilli > Brevibacillus)
Derived from the reference map by orthology, which does not show that the pathway is active here.
Class: Metabolism > Metabolism of cofactors and vitamins

Riboflavin biosynthesis, plants and bacteria, GTP => riboflavin/FMN/FAD (module M00125, partly present):
(1) GTP => 2,5-Diamino-6-(5-phospho-D-ribosylamino)pyrimidin-4(3H)-one. GTP + 4 H2O <=> Formate + 2,5-Diamino-6-(5-phospho-D-ribosylamino)pyrimidin-4(3H)-one + 2 Orthophosphate (R00425, EC 3.5.4.25). Catalysed by 3,4-dihydroxy 2-butanone 4-phosphate synthase / GTP cyclohydrolase II: GOP56_03895.
(2) 2,5-Diamino-6-(5-phospho-D-ribosylamino)pyrimidin-4(3H)-one => 5-Amino-6-(5'-phosphoribosylamino)uracil. 2,5-Diamino-6-(5-phospho-D-ribosylamino)pyrimidin-4(3H)-one + H2O <=> 5-Amino-6-(5'-phosphoribosylamino)uracil + Ammonia (R03459, EC 3.5.4.26). Catalysed by diaminohydroxyphosphoribosylaminopyrimidine deaminase / 5-amino-6-(5-phosphoribosylamino)uracil reductase: ribD (GOP56_03885).
(3) 5-Amino-6-(5'-phosphoribosylamino)uracil => 5-Amino-6-(5'-phospho-D-ribitylamino)uracil. 5-Amino-6-(5'-phospho-D-ribitylamino)uracil + NADP+ <=> 5-Amino-6-(5'-phosphoribosylamino)uracil + NADPH + H+ (R03458, EC 1.1.1.193). Catalysed by diaminohydroxyphosphoribosylaminopyrimidine deaminase / 5-amino-6-(5-phosphoribosylamino)uracil reductase: ribD.
(4) 5-Amino-6-(5'-phospho-D-ribitylamino)uracil => 5-Amino-6-(1-D-ribitylamino)uracil. Reaction R07280. No gene is listed for this step.
(5) New starting compound: D-Ribulose 5-phosphate => L-3,4-Dihydroxybutan-2-one 4-phosphate. D-Ribulose 5-phosphate <=> L-3,4-Dihydroxybutan-2-one 4-phosphate + Formate (R07281, EC 4.1.99.12). Catalysed by 3,4-dihydroxy 2-butanone 4-phosphate synthase / GTP cyclohydrolase II: GOP56_03895.
(6) 5-Amino-6-(1-D-ribitylamino)uracil + L-3,4-Dihydroxybutan-2-one 4-phosphate => 6,7-Dimethyl-8-(D-ribityl)lumazine. 5-Amino-6-(1-D-ribitylamino)uracil + L-3,4-Dihydroxybutan-2-one 4-phosphate <=> 6,7-Dimethyl-8-(D-ribityl)lumazine + 2 H2O + Orthophosphate (R04457, EC 2.5.1.78). Catalysed by 6,7-dimethyl-8-ribityllumazine synthase: GOP56_03900.
(7) 6,7-Dimethyl-8-(D-ribityl)lumazine => Riboflavin. 2 6,7-Dimethyl-8-(D-ribityl)lumazine <=> Riboflavin + 5-Amino-6-(1-D-ribitylamino)uracil (R00066, EC 2.5.1.9). Catalysed by riboflavin synthase: GOP56_03890.
(8) Riboflavin => FMN. ATP + Riboflavin <=> ADP + FMN (R00549, EC 2.7.1.26). Catalysed by riboflavin kinase / FMN adenylyltransferase: GOP56_08375.
(9) FMN => FAD. ATP + FMN <=> Diphosphate + FAD (R00161, EC 2.7.7.2). Catalysed by riboflavin kinase / FMN adenylyltransferase: GOP56_08375.

Further reactions:
* Reduced FMN => Dimethylbenzimidazole. Reduced FMN + Oxygen <=> Dimethylbenzimidazole + D-Erythrose 4-phosphate + H2O (R09083, EC 1.13.11.79). Catalysed by 5,6-dimethylbenzimidazole synthase: bluB (GOP56_10060).
* Dimethylallyl phosphate + Reduced FMN => Prenylated FMNH2. Dimethylallyl phosphate + Reduced FMN <=> Prenylated FMNH2 + Orthophosphate (R11225, EC 2.5.1.129). Catalysed by flavin prenyltransferase: GOP56_02435.
* FMN => Reduced FMN. Reduced FMN + NADP+ <=> FMN + NADPH + H+ (R05706, EC 1.5.1.38). Catalysed by FMN reductase (NADPH): nfsA (GOP56_03165).
* Dimethylallyl diphosphate => Dimethylallyl phosphate. Dimethylallyl diphosphate + H2O <=> Dimethylallyl phosphate + Orthophosphate (R12896, EC 3.6.1.-). Catalysed by ADP-ribose diphosphatase: GOP56_01770.
